Pathway: Arginine biosynthesis - Thrips palmi (melon thrips)
KEGG pathway tpal00220
Organism: Thrips palmi (melon thrips) (Eukaryotes > Animals > Insects > other Insecta)
The steps and any description are KEGG's general ones. This genome's genes are matched to them by orthology.
Class: Metabolism > Amino acid metabolism

## Reactions
- Ammonia => L-Glutamine. ATP + L-Glutamate + Ammonia <=> ADP + Orthophosphate + L-Glutamine (R00253, EC 6.3.1.2). Catalysed by glutamine synthetase: Gs2 (117653143).
- L-Glutamine => Carbamoyl phosphate. 2 ATP + L-Glutamine + HCO3- + H2O <=> 2 ADP + Orthophosphate + L-Glutamate + Carbamoyl phosphate (R00575, EC 6.3.5.5). Catalysed by carbamoyl-phosphate synthase / aspartate carbamoyltransferase / dihydroorotase: rudimentary (117644619).
- Carbamoyl phosphate => L-Citrulline. Carbamoyl phosphate + L-Ornithine <=> Orthophosphate + L-Citrulline (R01398, EC 2.1.3.3). Catalysed by ornithine carbamoyltransferase: 117653172.
- N-Acetylornithine => L-Ornithine. N-Acetylornithine + H2O <=> Acetate + L-Ornithine (R00669, EC 3.5.1.14). Catalysed by aminoacylase: 117645802.
- L-Arginine => L-Ornithine + Urea. L-Arginine + H2O <=> L-Ornithine + Urea (R00551, EC 3.5.3.1). Catalysed by arginase: arg (117645025).
- L-Glutamate <=> Ammonia. L-Glutamate + NAD+ + H2O <=> 2-Oxoglutarate + Ammonia + NADH + H+ (R00243, EC 1.4.1.3). Catalysed by glutamate dehydrogenase (NAD(P)+): Gdh (117647093), 117650793.
- L-Glutamate <=> Ammonia. L-Glutamate + NADP+ + H2O <=> 2-Oxoglutarate + Ammonia + NADPH + H+ (R00248, EC 1.4.1.3). Catalysed by glutamate dehydrogenase (NAD(P)+): Gdh, 117650793.
- L-Arginine <=> L-Citrulline. 2 L-Arginine + 4 Oxygen + 3 NADPH + 3 H+ <=> 2 Nitric oxide + 2 L-Citrulline + 3 NADP+ + 4 H2O (R00557, EC 1.14.13.39). Catalysed by nitric-oxide synthase, brain: Nos (117639716).
- L-Glutamine => Ammonia. L-Glutamine + H2O <=> L-Glutamate + Ammonia (R00256, EC 3.5.1.2, 6.3.5.5). Catalysed by glutaminase: 117652155, 117652778; carbamoyl-phosphate synthase / aspartate carbamoyltransferase / dihydroorotase: rudimentary.
- 2-Oxoglutarate => L-Glutamate. L-Alanine + 2-Oxoglutarate <=> Pyruvate + L-Glutamate (R00258, EC 2.6.1.2). Catalysed by alanine transaminase: 117651400.
- 2-Oxoglutarate => L-Glutamate. L-Aspartate + 2-Oxoglutarate <=> Oxaloacetate + L-Glutamate (R00355, EC 2.6.1.1). Catalysed by aspartate aminotransferase, cytoplasmic: Got1 (117653170); aspartate aminotransferase, mitochondrial: Got2 (117651655).
